alpha-Linolenic acid metabolism - Thermoproteus uzoniensis
KEGG pathway tuz00592
Organism: Thermoproteus uzoniensis (Prokaryotes > Archaea > Thermoproteota > Thermoproteus)
Genes are placed on KEGG's reference pathway by orthology. The organism may not use every step.
Class: Metabolism > Lipid metabolism

Reactions
- 3-Oxo-OPC8-CoA => OPC6-CoA. OPC6-CoA + Acetyl-CoA <=> CoA + 3-Oxo-OPC8-CoA (R07891, EC 2.3.1.16). Catalysed by acetyl-CoA acyltransferase: TUZN_0689.
- 3-Oxo-OPC6-CoA => OPC4-CoA. OPC4-CoA + Acetyl-CoA <=> CoA + 3-Oxo-OPC6-CoA (R07895, EC 2.3.1.16). Catalysed by acetyl-CoA acyltransferase: TUZN_0689.
- 3-Oxo-OPC4-CoA => (+)-7-Isojasmonic acid CoA. (+)-7-Isojasmonic acid CoA + Acetyl-CoA <=> CoA + 3-Oxo-OPC4-CoA (R07899, EC 2.3.1.16). Catalysed by acetyl-CoA acyltransferase: TUZN_0689.
